# Chloroalkane and chloroalkene degradation - Paenibacillus taichungensis
KEGG pathway ptac00625
Organism: Paenibacillus taichungensis (Prokaryotes > Bacteria > Bacilli > Paenibacillus)
The steps and any description are KEGG's general ones. This genome's genes are matched to them by orthology.
Only part of this genome's gene assignments is listed here.
Class: Metabolism > Xenobiotics biodegradation and metabolism

[Reactions]
* trans-3-Chloro-2-propene-1-ol => trans-3-Chloroallyl aldehyde. trans-3-Chloro-2-propene-1-ol + NAD+ <=> trans-3-Chloroallyl aldehyde + NADH + H+ (R05233, EC 1.1.1.1). Catalysed by acetaldehyde dehydrogenase / alcohol dehydrogenase: adhE (ACJYJG_21175).
* cis-3-Chloro-2-propene-1-ol => cis-3-Chloroallyl aldehyde. cis-3-Chloro-2-propene-1-ol + NAD+ <=> cis-3-Chloroallyl aldehyde + NADH + H+ (R05234, EC 1.1.1.1). Catalysed by acetaldehyde dehydrogenase / alcohol dehydrogenase: adhE.
